Organism: Paraburkholderia dinghuensis. Proteins placed by automatic annotation (unreviewed entries).

Sub-pathway: CoA from (R)-pantothenate
Step 1 of 5: pantothenate kinase (EC 2.7.1.33). Genes: coaX (D1Y85_17525, A0A3N6MLV8)
  (R)-pantothenate + ATP = (R)-4'-phosphopantothenate + ADP + H(+) [RHEA:16373]
Step 3 of 5: phosphopantothenoylcysteine decarboxylase (EC 4.1.1.36); phosphopantothenate--cysteine ligase (CTP) (EC 6.3.2.5). Genes: coaBC (D1Y85_01670, A0A3N6P7S6)
  N-[(R)-4-phosphopantothenoyl]-L-cysteine + H(+) = (R)-4'-phosphopantetheine + CO2 [RHEA:16793]
  (R)-4'-phosphopantothenate + L-cysteine + CTP = N-[(R)-4-phosphopantothenoyl]-L-cysteine + CMP + diphosphate + H(+) [RHEA:19397]
Step 4 of 5: pantetheine-phosphate adenylyltransferase (EC 2.7.7.3). Genes: coaD (D1Y85_17090, A0A3N6N250)
  (R)-4'-phosphopantetheine + ATP + H(+) = 3'-dephospho-CoA + diphosphate [RHEA:19801]
Step 5 of 5: dephospho-CoA kinase (EC 2.7.1.24). Genes: coaE (D1Y85_24180, A0A3N6N0Q7)
  3'-dephospho-CoA + ATP = ADP + CoA + H(+) [RHEA:18245]

Pathway: coenzyme A biosynthesis (cofactor biosynthesis) in Paraburkholderia dinghuensis.
